Organism: Oryza sativa Japonica Group
Source: MapMan bin assignment (MapMan store resource 541)

Regulatory protein (3):
- LOC4347111 (tetraspanin-8)
- LOC4345701 (tetraspanin-8)
- LOC4341703 (tetraspanin-8)

SRNA cargo-loading helicase (4):
LOC4350856, LOC4341457, LOC4342669, LOC4334493

MapMan bin: Vesicle trafficking > exocytic trafficking > cross-kingdom extracellular vesicle trafficking
Identifier: 22.4.4
Parent bin: Vesicle trafficking > exocytic trafficking
Child terms with annotated genes: Vesicle trafficking > exocytic trafficking > cross-kingdom extracellular vesicle trafficking > regulatory protein (TET8/9) (3); Vesicle trafficking > exocytic trafficking > cross-kingdom extracellular vesicle trafficking > sRNA cargo-loading helicase (RH11/37) (4)
